A KEGG organism pathway
Organism: Corynebacterium auriscanis (Prokaryotes > Bacteria > Actinomycetota > Corynebacterium)
Genes are placed on KEGG's reference pathway by orthology. The organism may not use every step.
Only part of this genome's gene assignments is listed here.

Reactions
  L-Tyrosine <=> 3-(4-Hydroxyphenyl)pyruvate. L-Tyrosine + 2-Oxoglutarate <=> 3-(4-Hydroxyphenyl)pyruvate + L-Glutamate (R00734, EC 2.6.1.9). Catalysed by histidinol-phosphate aminotransferase: hisC (CAURIC_04325), pat2 (CAURIC_11035).
  Succinate semialdehyde => Succinate. Succinate semialdehyde + NAD+ + H2O <=> Succinate + NADH + H+ (R00713, EC 1.2.1.16). Catalysed by succinate-semialdehyde dehydrogenase / glutarate-semialdehyde dehydrogenase: gabD1 (CAURIC_02735), gabD2 (CAURIC_07830), gabD3 (CAURIC_09110).
  Succinate semialdehyde => Succinate. Succinate semialdehyde + NADP+ + H2O <=> Succinate + NADPH + H+ (R00714, EC 1.2.1.16, 1.2.1.79). Catalysed by succinate-semialdehyde dehydrogenase / glutarate-semialdehyde dehydrogenase: gabD1, gabD2, gabD3.

Name of this pathway: Tyrosine metabolism - Corynebacterium auriscanis
KEGG pathway caus00350
Class: Metabolism > Amino acid metabolism
